Organism: Phyllostachys edulis
Source: MapMan bin assignment (PLAZA 5.0)

Genes assigned to this bin (3):
- PH02Gene05906
- PH02Gene10939
- PH02Gene21357

MapMan bin: Redox homeostasis > thiol-based redox regulation > thioredoxin activities > plastidial thioredoxin (WCRKC)
Identifier: 10.4.3.9
Parent bin: Redox homeostasis > thiol-based redox regulation > thioredoxin activities
